Pathway: Efferocytosis - Pseudoalteromonas agarivorans
KEGG pathway paga04148
Organism: Pseudoalteromonas agarivorans (Prokaryotes > Bacteria > other Gammaproteobacteria > Pseudoalteromonas)
Projected from a reference pathway through KEGG orthologs, so not all of it need apply to this organism.
Class: Cellular Processes > Transport and catabolism

Genes
  petA (PAGA_a3335): ubiquinol-cytochrome c reductase iron-sulfur subunit [K00411; EC 7.1.1.8]
  speC (PAGA_b0793): ornithine decarboxylase [K01581; EC 4.1.1.17]
